Organism: Sinobaca qinghaiensis. Proteins placed by automatic annotation (unreviewed entries).

Member: glucose-1-phosphate adenylyltransferase (EC 2.7.7.27). Genes: glgC (ATL39_2384, A0A419V3V2)
  alpha-D-glucose 1-phosphate + ATP + H(+) = ADP-alpha-D-glucose + diphosphate [RHEA:12120]
Member: starch synthase (EC 2.4.1.21). Genes: glgA (ATL39_2386, A0A419V3W6)
  [(1->4)-alpha-D-glucosyl](n) + ADP-alpha-D-glucose = [(1->4)-alpha-D-glucosyl](n+1) + ADP + H(+) [RHEA:18189]
Other members. Genes: glgB (ATL39_2383, A0A419V3T4)

Pathway: glycogen biosynthesis (glycan biosynthesis) in Sinobaca qinghaiensis.
